Organism: Actinidia chinensis
Source: MapMan bin assignment (PLAZA 5.0)

Genes assigned to this bin (2):
- Actinidia35450
- Actinidia37095

MapMan bin: Photosynthesis > calvin cycle > ribulose-1,5-bisphosphat carboxylase/oxygenase (RuBisCo) activity > RuBisCo regulation > carboxy-D-arabinitol-1-phosphatase (CA1PP)
Identifier: 1.2.1.3.4
Parent bin: Photosynthesis > calvin cycle > ribulose-1,5-bisphosphat carboxylase/oxygenase (RuBisCo) activity > RuBisCo regulation
